# Glycerolipid metabolism - Corynebacterium ureicelerivorans
KEGG pathway cuv00561
Organism: Corynebacterium ureicelerivorans (Prokaryotes > Bacteria > Actinomycetota > Corynebacterium)
Genes are placed on KEGG's reference pathway by orthology. The organism may not use every step.
Class: Metabolism > Lipid metabolism

## Reactions
1-Acyl-sn-glycerol 3-phosphate => Phosphatidate. Phosphatidate + CoA <=> 1-Acyl-sn-glycerol 3-phosphate + Acyl-CoA (R02241, EC 2.3.1.51). Catalysed by 1-acyl-sn-glycerol-3-phosphate acyltransferase: CUREI_08005.
1,2-Diacyl-sn-glycerol => Triacylglycerol. Triacylglycerol + CoA <=> 1,2-Diacyl-sn-glycerol + Acyl-CoA (R02251, EC 2.3.1.20). Catalysed by diacylglycerol O-acyltransferase / trehalose O-mycolyltransferase / mycolyltransferase Ag85: CUREI_10465.
UDP-glucose => UDP-6-sulfoquinovose. UDP-glucose + Sulfite <=> UDP-6-sulfoquinovose + H2O (R05775, EC 3.13.1.1). Catalysed by UDP-sulfoquinovose synthase: CUREI_03945.
sn-Glycerol 3-phosphate => Glycerol. sn-Glycerol 3-phosphate + H2O <=> Glycerol + Orthophosphate (R00841, EC 3.1.3.21). Catalysed by glycerol-1-phosphatase: CUREI_05815.
Glycerol <=> Glycerone. Glycerol + NAD+ <=> Glycerone + NADH + H+ (R01034, EC 1.1.1.6). Catalysed by glycerol dehydrogenase: CUREI_05005.
D-Glycerate => 2-Phospho-D-glycerate. D-Glycerate + ATP <=> 2-Phospho-D-glycerate + ADP (R08572, EC 2.7.1.165). Catalysed by glycerate 2-kinase: CUREI_07645.
